Phenylalanine metabolism - Xanthomonas sacchari
KEGG pathway xsa00360
Organism: Xanthomonas sacchari (Prokaryotes > Bacteria > other Gammaproteobacteria > Xanthomonas)
Genes are placed on KEGG's reference pathway by orthology. The organism may not use every step.
Class: Metabolism > Amino acid metabolism

Reactions:
trans-Cinnamate => cis-3-(3-Carboxyethenyl)-3,5-cyclohexadiene-1,2-diol. trans-Cinnamate + Oxygen + NADH + H+ <=> cis-3-(3-Carboxyethenyl)-3,5-cyclohexadiene-1,2-diol + NAD+ (R06783, EC 1.14.12.19). Catalysed by 3-phenylpropionate/trans-cinnamate dioxygenase ferredoxin component: SB85_19320.
2-Hydroxy-2,4-pentadienoate => 4-Hydroxy-2-oxopentanoate. 2-Hydroxy-2,4-pentadienoate + H2O <=> 4-Hydroxy-2-oxopentanoate (R02601, EC 4.2.1.80). Catalysed by 2-keto-4-pentenoate hydratase: SB85_13000.
Phenylpropanoate => cis-3-(Carboxy-ethyl)-3,5-cyclo-hexadiene-1,2-diol. Phenylpropanoate + Oxygen + NADH + H+ <=> cis-3-(Carboxy-ethyl)-3,5-cyclo-hexadiene-1,2-diol + NAD+ (R06782, EC 1.14.12.19). Catalysed by 3-phenylpropionate/trans-cinnamate dioxygenase ferredoxin component: SB85_19320.
Phenylpyruvate <=> L-Phenylalanine. L-Phenylalanine + 2-Oxoglutarate <=> Phenylpyruvate + L-Glutamate (R00694, EC 2.6.1.57, 2.6.1.9). Catalysed by histidinol-phosphate aminotransferase: SB85_01245, SB85_03235; aromatic-amino-acid transaminase: SB85_12735.
D-Phenylalanine => Phenylpyruvate. D-Phenylalanine + H2O + Quinone <=> Phenylpyruvate + Ammonia + Hydroquinone (R01374, EC 1.4.5.1). Catalysed by D-amino-acid dehydrogenase: SB85_10230.
Phenylpyruvate => 2-Hydroxyphenylacetate. Phenylpyruvate + Oxygen <=> 2-Hydroxyphenylacetate + CO2 (R01372, EC 1.13.11.27). Catalysed by 4-hydroxyphenylpyruvate dioxygenase: SB85_15750.
Phenylethyl alcohol <=> Phenylacetaldehyde. Phenylethyl alcohol + NAD+ <=> Phenylacetaldehyde + NADH + H+ (R02611, EC 1.1.1.90). Catalysed by aryl-alcohol dehydrogenase: SB85_10125.

Compounds on the reference map, across all species:
Pyruvate; Acetyl-CoA; Succinate; L-Phenylalanine; L-Tyrosine; Acetaldehyde; Succinyl-CoA; Fumarate; Phenylpyruvate; trans-Cinnamate; Benzoyl-CoA; Phenylacetyl-CoA; 2-Hydroxy-2,4-pentadienoate; Phenylacetaldehyde; 4-Hydroxyphenylacetate; 3-(2-Hydroxyphenyl)propanoate; trans-2-Hydroxycinnamate; alpha-Oxo-benzeneacetic acid; 3-Oxoadipyl-CoA; D-Phenylalanine; 2-Phenylacetamide; 2-Hydroxy-3-phenylpropenoate; N-Acetyl-L-phenylalanine; 4-Hydroxy-2-oxopentanoate; 3-(2,3-Dihydroxyphenyl)propanoate; Phenylacetylglutamine; 2-Hydroxy-6-oxonona-2,4-diene-1,9-dioate; Phenethylamine; 3-Hydroxyphenylacetate; Phenylacetylglycine; Phenyllactate; Phenylpropanoate; 2-Hydroxyphenylacetate; Phenylethyl alcohol; 2,6-Dihydroxyphenylacetate; Phenylacetic acid; 3-(3-Hydroxyphenyl)propanoic acid; cis-3-(Carboxy-ethyl)-3,5-cyclo-hexadiene-1,2-diol; trans-3-Hydroxycinnamate; cis-3-(3-Carboxyethenyl)-3,5-cyclohexadiene-1,2-diol; trans-2,3-Dihydroxycinnamate; 2-Hydroxy-6-ketononatrienedioate; 5-Carboxy-2-pentenoyl-CoA; (3S)-3-Hydroxyadipyl-CoA; Phenylglyoxylyl-CoA; 3-Oxo-5,6-dehydrosuberyl-CoA; 3-Oxo-5,6-dehydrosuberyl-CoA semialdehyde; 2-Oxepin-2(3H)-ylideneacetyl-CoA; 2-(1,2-Epoxy-1,2-dihydrophenyl)acetyl-CoA

Related pathways:
Glycolysis / Gluconeogenesis; Citrate cycle (TCA cycle); Tyrosine metabolism; Benzoate degradation; Phenylalanine, tyrosine and tryptophan biosynthesis; Styrene degradation
